coenzyme A biosynthesis I (prokaryotic) in Chondrus crispus
Subsystem of ccrgem Chondrus 1.3, a genome-scale metabolic model of Chondrus crispus. It holds 3 reactions and 3 genes.

- H+ + R-4'-phosphopantothenoyl-L-cysteine → 4'-phosphopantetheine + CO2 in the cytosol. N-[(R)-4'-Phosphopantothenoyl]-L-cysteine carboxy-lyase, encoded by CHC_T00003170001_1.
- H+ + 4'-phosphopantetheine + ATP → 3'-dephospho-CoA + diphosphate in the cytosol. ATP:pantetheine-4'-phosphate adenylyltransferase, encoded by CHC_T00003078001_1.
- 3'-dephospho-CoA + ATP → CoA + ADP + H+ in the cytosol. ATP:dephospho-CoA 3'-phosphotransferase, encoded by CHC_T00006507001_1.